purine deoxyribonucleosides degradation I in Hypericibacter adhaerens
Subsystem of Hypericibacter-adhaerens (paromita98/RECONSTRUCTION-OF-GENOME-SCALE-METABOLIC-MODEL), a genome-scale metabolic model of Hypericibacter adhaerens. It holds 13 reactions.

1. Adenosine aminohydrolase, EC 3.5.4.4
   H2O + H+ + Adenosine → NH3 + Inosine  (cytosol)

2. inosine:phosphate alpha-D-ribosyltransferase, EC 2.4.2.1
   Phosphate + Inosine ⇌ Ribose 1-phosphate + HYXN  (cytosol)

3. Deoxyinosine:orthophosphate ribosyltransferase, EC 2.4.2.1
   Phosphate + Deoxyinosine ⇌ HYXN + deoxyribose-1-phosphate  (cytosol)

4. Deoxyguanosine:orthophosphate ribosyltransferase, EC 2.4.2.1
   Phosphate + Deoxyguanosine ⇌ Guanine + deoxyribose-1-phosphate  (cytosol)

5. guanosine:phosphate alpha-D-ribosyltransferase, EC 2.4.2.1
   Phosphate + Guanosine ⇌ Ribose 1-phosphate + Guanine  (cytosol)

6. Adenosine:phosphate alpha-D-ribosyltransferase, EC 2.4.2.1
   Phosphate + Adenosine ⇌ Adenine + Ribose 1-phosphate  (cytosol)

7. Deoxyadenosine:orthophosphate ribosyltransferase, EC 2.4.2.1
   Phosphate + Deoxyadenosine ⇌ Adenine + deoxyribose-1-phosphate  (cytosol)

8. deoxyuridine:orthophosphate 2-deoxy-D-ribosyltransferase, EC 2.4.2.1
   Phosphate + Deoxyuridine ⇌ Uracil + deoxyribose-1-phosphate  (cytosol)

9. purine-nucleoside:phosphate ribosyltransferase, EC 2.4.2.1
   Phosphate + Nebularine ⇌ Ribose 1-phosphate + Purine  (cytosol)

10. N-Ribosylnicotinamide:orthophosphate ribosyltransferase, EC 2.4.2.1
   Phosphate + N-Ribosylnicotinamide → H+ + Nicotinamide + Ribose 1-phosphate  (cytosol)

11. Nicotinate D-ribonucleoside:orthophosphate ribosyltransferase, EC 2.4.2.1
   Phosphate + Nicotinate D-ribonucleoside → H+ + Ribose 1-phosphate + Niacin  (cytosol)

12. Xanthosine:orthophosphate ribosyltransferase, EC 2.4.2.1
   Phosphate + Xanthosine → Ribose 1-phosphate + XAN  (cytosol)

13. Deoxyadenosine aminohydrolase, EC 3.5.4.4
   H2O + H+ + Deoxyadenosine → NH3 + Deoxyinosine  (cytosol)